Tetrahydrofolate interconversion in Schaalia georgiae F0490

Class: One-carbon metabolism. Proteins placed by automatic annotation (unreviewed entries).

Member: glycine hydroxymethyltransferase (EC 2.1.2.1). Genes: glyA (HMPREF1317_0505, J1HPE2)
  (6R)-5,10-methylene-5,6,7,8-tetrahydrofolate + glycine + H2O = (6S)-5,6,7,8-tetrahydrofolate + L-serine [RHEA:15481]
Member: methylenetetrahydrofolate reductase (NADH) (EC 1.5.1.54); methylenetetrahydrofolate reductase [NAD(P)H] (EC 1.5.1.20). Genes: HMPREF1317_1364 (J0XEF0), HMPREF1317_1363 (J0XEF6)
  (6S)-5-methyl-5,6,7,8-tetrahydrofolate + NAD(+) = (6R)-5,10-methylene-5,6,7,8-tetrahydrofolate + NADH + H(+) [RHEA:19821]
Member: methenyltetrahydrofolate cyclohydrolase (EC 3.5.4.9); methylenetetrahydrofolate dehydrogenase (NADP(+)) (EC 1.5.1.5). Genes: folD (HMPREF1317_0507, J0NSU1)
  (6R)-5,10-methenyltetrahydrofolate + H2O = (6R)-10-formyltetrahydrofolate + H(+) [RHEA:23700]
  (6R)-5,10-methylene-5,6,7,8-tetrahydrofolate + NADP(+) = (6R)-5,10-methenyltetrahydrofolate + NADPH [RHEA:22812]
